EMBL GEMs Corynebacterium cystitidis DSM 20524: Xylan Metabolism
Organism: Corynebacterium cystitidis DSM 20524
4 reactions and 3 genes.
The model file names no subsystems; reactions are grouped by the subsystem or pathway that their identifiers have in BiGG, VMH, KEGG or MetaCyc, so a group may be only a fragment of its pathway.

reaction | equation | compartment | EC | gene rule | PMID
XYL2e: Xylanase (endo-acting) (extracellular) | H2O + Xylan (12 backbone units, 3 glcur side chain) => Xylan (4 backbone units, 1 glcur side chain) + Xylan (8 backbone units, 2 glcur side chain) | extracellular space | - | WP_092259626.1 | -
XYLe: Xylanase (endo-acting) (extracellular) | H2O + Xylan (8 backbone units, 2 glcur side chain) => 2 Xylan (4 backbone units, 1 glcur side chain) | extracellular space | - | WP_092259626.1 | -
XYLOS2: Exo-xylosidase | 2 H2O + Xylotriose <=> 3 D-Xylose | cytosol | - | WP_092259550.1 or WP_092260531.1 | -
XYLOS3: Exo-xylosidase | H2O + Xylobiose <=> 2 D-Xylose | cytosol | - | WP_092259550.1 or WP_092260531.1 | -

Genes: WP_092259626.1, WP_092259550.1, WP_092260531.1